Cellular respiration > tricarboxylic acid cycle > succinate dehydrogenase complex > assembly
Fragaria vesca, MapMan bin assignment (PLAZA 5.0)

Identifier: 2.3.6.2
Parent bin: Cellular respiration > tricarboxylic acid cycle > succinate dehydrogenase complex
Child terms with annotated genes: Cellular respiration > tricarboxylic acid cycle > succinate dehydrogenase complex > assembly > flavinylation factor (SDHAF2) (1); Cellular respiration > tricarboxylic acid cycle > succinate dehydrogenase complex > assembly > assembly factor (SDHAF4) (1)

Cellular respiration > tricarboxylic acid cycle > succinate dehydrogenase complex > assembly > flavinylation factor (SDHAF2) (1):
FvH4_5g09730

Cellular respiration > tricarboxylic acid cycle > succinate dehydrogenase complex > assembly > assembly factor (SDHAF4) (1):
FvH4_7g31800
